A KEGG organism pathway
Organism: Dromaius novaehollandiae (emu) (Eukaryotes > Animals > Birds > Palaeognathae)
The steps and any description are KEGG's general ones. This genome's genes are matched to them by orthology.

Reaction sequence 1:
1) (6Z,9Z,12Z,15Z,18Z,21Z)-Tetracosahexaenoyl-CoA => (2E,6Z,9Z,12Z,15Z,18Z,21Z)-Tetracosaheptaenoyl-CoA. (6Z,9Z,12Z,15Z,18Z,21Z)-Tetracosahexaenoyl-CoA + Oxygen <=> (2E,6Z,9Z,12Z,15Z,18Z,21Z)-Tetracosaheptaenoyl-CoA + Hydrogen peroxide (R07934, EC 1.3.3.6). Catalysed by acyl-CoA oxidase: ACOX1 (112982527), ACOX3 (112996510).
2) (2E,6Z,9Z,12Z,15Z,18Z,21Z)-Tetracosaheptaenoyl-CoA => (3R,6Z,9Z,12Z,15Z,18Z,21Z)-3-Hydroxytetracosahexaenoyl-CoA. (3R,6Z,9Z,12Z,15Z,18Z,21Z)-3-Hydroxytetracosahexaenoyl-CoA <=> (2E,6Z,9Z,12Z,15Z,18Z,21Z)-Tetracosaheptaenoyl-CoA + H2O (R07935, EC 4.2.1.119). Catalysed by (3R)-3-hydroxyacyl-CoA dehydrogenase / 3a,7a,12a-trihydroxy-5b-cholest-24-enoyl-CoA hydratase / enoyl-CoA hydratase 2: 112992405.
3) (3R,6Z,9Z,12Z,15Z,18Z,21Z)-3-Hydroxytetracosahexaenoyl-CoA => (6Z,9Z,12Z,15Z,18Z,21Z)-3-Oxotetracosahexaenoyl-CoA. (3R,6Z,9Z,12Z,15Z,18Z,21Z)-3-Hydroxytetracosahexaenoyl-CoA + NAD+ <=> (6Z,9Z,12Z,15Z,18Z,21Z)-3-Oxotetracosahexaenoyl-CoA + NADH + H+ (R07936, EC 1.1.1.-). Catalysed by (3R)-3-hydroxyacyl-CoA dehydrogenase / 3a,7a,12a-trihydroxy-5b-cholest-24-enoyl-CoA hydratase / enoyl-CoA hydratase 2: 112992405.
4) (6Z,9Z,12Z,15Z,18Z,21Z)-3-Oxotetracosahexaenoyl-CoA => (4Z,7Z,10Z,13Z,16Z,19Z)-Docosahexaenoyl-CoA. (4Z,7Z,10Z,13Z,16Z,19Z)-Docosahexaenoyl-CoA + Acetyl-CoA <=> CoA + (6Z,9Z,12Z,15Z,18Z,21Z)-3-Oxotetracosahexaenoyl-CoA (R07937, EC 2.3.1.16, 2.3.1.176). Catalysed by acetyl-CoA acyltransferase 1: ACAA1 (112981156); sterol carrier protein 2: SCP2 (112986246).
5) New starting compound: (6Z,9Z,12Z,15Z,18Z)-Tetracosapentaenoyl-CoA => (2E,6Z,9Z,12Z,15Z,18Z)-Tetracosahexaenoyl-CoA. (6Z,9Z,12Z,15Z,18Z)-Tetracosapentaenoyl-CoA + Oxygen <=> (2E,6Z,9Z,12Z,15Z,18Z)-Tetracosahexaenoyl-CoA + Hydrogen peroxide (R07950, EC 1.3.3.6). Catalysed by acyl-CoA oxidase: ACOX1, ACOX3.
6) (2E,6Z,9Z,12Z,15Z,18Z)-Tetracosahexaenoyl-CoA => (3R,6Z,9Z,12Z,15Z,18Z)-3-Hydroxytetracosapentaenoyl-CoA. (3R,6Z,9Z,12Z,15Z,18Z)-3-Hydroxytetracosapentaenoyl-CoA <=> (2E,6Z,9Z,12Z,15Z,18Z)-Tetracosahexaenoyl-CoA + H2O (R07951, EC 4.2.1.119). Catalysed by (3R)-3-hydroxyacyl-CoA dehydrogenase / 3a,7a,12a-trihydroxy-5b-cholest-24-enoyl-CoA hydratase / enoyl-CoA hydratase 2: 112992405.
7) (3R,6Z,9Z,12Z,15Z,18Z)-3-Hydroxytetracosapentaenoyl-CoA => (6Z,9Z,12Z,15Z,18Z)-3-Oxotetracosapentaenoyl-CoA. (3R,6Z,9Z,12Z,15Z,18Z)-3-Hydroxytetracosapentaenoyl-CoA + NAD+ <=> (6Z,9Z,12Z,15Z,18Z)-3-Oxotetracosapentaenoyl-CoA + NADH + H+ (R07952, EC 1.1.1.-). Catalysed by (3R)-3-hydroxyacyl-CoA dehydrogenase / 3a,7a,12a-trihydroxy-5b-cholest-24-enoyl-CoA hydratase / enoyl-CoA hydratase 2: 112992405.
8) (6Z,9Z,12Z,15Z,18Z)-3-Oxotetracosapentaenoyl-CoA => (4Z,7Z,10Z,13Z,16Z)-Docosapentaenoyl-CoA. (4Z,7Z,10Z,13Z,16Z)-Docosapentaenoyl-CoA + Acetyl-CoA <=> CoA + (6Z,9Z,12Z,15Z,18Z)-3-Oxotetracosapentaenoyl-CoA (R07953, EC 2.3.1.16, 2.3.1.176). Catalysed by acetyl-CoA acyltransferase 1: ACAA1; sterol carrier protein 2: SCP2.

Further reactions:
* (4Z,7Z,10Z,13Z,16Z,19Z)-Docosahexaenoyl-CoA => (4Z,7Z,10Z,13Z,16Z,19Z)-Docosahexaenoic acid. (4Z,7Z,10Z,13Z,16Z,19Z)-Docosahexaenoyl-CoA + H2O <=> CoA + (4Z,7Z,10Z,13Z,16Z,19Z)-Docosahexaenoic acid (R08180, EC 3.1.2.2). Catalysed by acyl-coenzyme A thioesterase 1/2/4: 112980615, 112980638, 112980741.
* Palmitoyl-CoA => Hexadecanoic acid. Palmitoyl-CoA + H2O <=> CoA + Hexadecanoic acid (R01274, EC 3.1.2.2). Catalysed by acyl-coenzyme A thioesterase 1/2/4: 112980615, 112980638, 112980741; acyl-coenzyme A thioesterase 7: ACOT7 (112995694).
* Palmitoyl-CoA => 3-Oxostearoyl-CoA + CO2 + CoA. Malonyl-CoA + Palmitoyl-CoA <=> 3-Oxostearoyl-CoA + CoA + CO2 (R07758, EC 2.3.1.199). Catalysed by elongation of very long chain fatty acids protein 6: ELOVL3 (112980202), ELOVL6 (112984116).
* 3-Oxostearoyl-CoA + NADPH + H+ => NADP+ + 3-Hydroxyoctadecanoyl-CoA. 3-Oxostearoyl-CoA + NADPH + H+ <=> 3-Hydroxyoctadecanoyl-CoA + NADP+ (R07759, EC 1.1.1.330). Catalysed by 17beta-estradiol 17-dehydrogenase / very-long-chain 3-oxoacyl-CoA reductase: HSD17B12 (112979236).
* 3-Hydroxyoctadecanoyl-CoA => (2E)-Octadecenoyl-CoA. 3-Hydroxyoctadecanoyl-CoA <=> (2E)-Octadecenoyl-CoA + H2O (R07760, EC 4.2.1.134). Catalysed by very-long-chain (3R)-3-hydroxyacyl-CoA dehydratase: HACD4 (112981892), HACD1 (112982404), HACD2 (112994222), HACD3 (112996300).
* NADPH + H+ + (2E)-Octadecenoyl-CoA => Stearoyl-CoA. (2E)-Octadecenoyl-CoA + NADPH + H+ <=> Stearoyl-CoA + NADP+ (R07761, EC 1.3.1.93). Catalysed by very-long-chain enoyl-CoA reductase: TECR (112979796).
* Stearoyl-CoA => Oleoyl-CoA. Stearoyl-CoA + 2 Ferrocytochrome b5 + Oxygen + 2 H+ <=> Oleoyl-CoA + 2 Ferricytochrome b5 + 2 H2O (R02222, EC 1.14.19.1). Catalysed by stearoyl-CoA desaturase (Delta-9 desaturase): SCD (112980230), SCD5 (112984727).
* Oleoyl-CoA => (9Z)-Octadecenoic acid. Oleoyl-CoA + H2O <=> CoA + (9Z)-Octadecenoic acid (R08176, EC 3.1.2.2). Catalysed by acyl-coenzyme A thioesterase 1/2/4: 112980615, 112980638, 112980741; acyl-coenzyme A thioesterase 7: ACOT7.
* Linoleoyl-CoA => gamma-Linolenoyl-CoA. Linoleoyl-CoA + 2 Ferrocytochrome b5 + Oxygen + 2 H+ <=> gamma-Linolenoyl-CoA + 2 Ferricytochrome b5 + 2 H2O (R03814, EC 1.14.19.3). Catalysed by acyl-CoA 6-desaturase (Delta-6 desaturase): FADS2 (112991695).
* gamma-Linolenoyl-CoA => (6Z,9Z,12Z)-Octadecatrienoic acid. gamma-Linolenoyl-CoA + H2O <=> CoA + (6Z,9Z,12Z)-Octadecatrienoic acid (R08181, EC 3.1.2.2). Catalysed by acyl-coenzyme A thioesterase 1/2/4: 112980615, 112980638, 112980741; acyl-coenzyme A thioesterase 7: ACOT7.
* Linoleoyl-CoA => Linoleate. Linoleoyl-CoA + H2O <=> CoA + Linoleate (R08177, EC 3.1.2.2). Catalysed by acyl-coenzyme A thioesterase 1/2/4: 112980615, 112980638, 112980741; acyl-coenzyme A thioesterase 7: ACOT7.
* (9Z,12Z,15Z)-Octadecatrienoyl-CoA => (6Z,9Z,12Z,15Z)-Octadecatetraenoyl-CoA. (9Z,12Z,15Z)-Octadecatrienoyl-CoA + 2 Ferrocytochrome b5 + Oxygen + 2 H+ <=> (6Z,9Z,12Z,15Z)-Octadecatetraenoyl-CoA + 2 Ferricytochrome b5 + 2 H2O (R07933, EC 1.14.19.3). Catalysed by acyl-CoA 6-desaturase (Delta-6 desaturase): FADS2.
* (9Z,12Z,15Z)-Octadecatrienoyl-CoA => (9Z,12Z,15Z)-Octadecatrienoic acid. (9Z,12Z,15Z)-Octadecatrienoyl-CoA + H2O <=> CoA + (9Z,12Z,15Z)-Octadecatrienoic acid (R08178, EC 3.1.2.2). Catalysed by acyl-coenzyme A thioesterase 1/2/4: 112980615, 112980638, 112980741; acyl-coenzyme A thioesterase 7: ACOT7.
* Oleoyl-CoA => (6Z,9Z)-Octadecadienoyl-CoA. Oleoyl-CoA + 2 Ferrocytochrome b5 + Oxygen + 2 H+ <=> (6Z,9Z)-Octadecadienoyl-CoA + 2 Ferricytochrome b5 + 2 H2O (R12167, EC 1.14.19.3). Catalysed by acyl-CoA 6-desaturase (Delta-6 desaturase): FADS2.
* Stearoyl-CoA => Octadecanoic acid. Stearoyl-CoA + H2O <=> CoA + Octadecanoic acid (R08174, EC 3.1.2.2). Catalysed by acyl-coenzyme A thioesterase 1/2/4: 112980615, 112980638, 112980741; acyl-coenzyme A thioesterase 7: ACOT7.
* Eicosanoyl-CoA => Icosanoic acid. Eicosanoyl-CoA + H2O <=> CoA + Icosanoic acid (R08175, EC 3.1.2.2). Catalysed by acyl-coenzyme A thioesterase 1/2/4: 112980615, 112980638, 112980741.
* (9Z,12Z,15Z,18Z,21Z)-Tetracosapentaenoyl-CoA => (6Z,9Z,12Z,15Z,18Z,21Z)-Tetracosahexaenoyl-CoA. (9Z,12Z,15Z,18Z,21Z)-Tetracosapentaenoyl-CoA + 2 Ferrocytochrome b5 + Oxygen + 2 H+ <=> (6Z,9Z,12Z,15Z,18Z,21Z)-Tetracosahexaenoyl-CoA + 2 Ferricytochrome b5 + 2 H2O (R11110, EC 1.14.19.3). Catalysed by acyl-CoA 6-desaturase (Delta-6 desaturase): FADS2.
* (9Z,12Z,15Z,18Z)-Tetracosatetraenoyl-CoA => (6Z,9Z,12Z,15Z,18Z)-Tetracosapentaenoyl-CoA. (9Z,12Z,15Z,18Z)-Tetracosatetraenoyl-CoA + 2 Ferrocytochrome b5 + Oxygen + 2 H+ <=> (6Z,9Z,12Z,15Z,18Z)-Tetracosapentaenoyl-CoA + 2 Ferricytochrome b5 + 2 H2O (R11111, EC 1.14.19.3). Catalysed by acyl-CoA 6-desaturase (Delta-6 desaturase): FADS2.
* Icosenoyl-CoA => (8Z,11Z)-Icosadienoyl-CoA. Icosenoyl-CoA + 2 Ferrocytochrome b5 + Oxygen + 2 H+ <=> (8Z,11Z)-Icosadienoyl-CoA + 2 Ferricytochrome b5 + 2 H2O (R12168, EC 1.14.19.3). Catalysed by acyl-CoA 6-desaturase (Delta-6 desaturase): FADS2.
* (8Z,11Z)-Icosadienoyl-CoA => (5Z,8Z,11Z)-Icosatrienoyl-CoA. (8Z,11Z)-Icosadienoyl-CoA + 2 Ferrocytochrome b5 + Oxygen + 2 H+ <=> (5Z,8Z,11Z)-Icosatrienoyl-CoA + 2 Ferricytochrome b5 + 2 H2O (R12169, EC 1.14.19.44). Catalysed by acyl-CoA (8-3)-desaturase (Delta-5 desaturase): 112991679, 112991686, FADS1 (112991696).
* (11Z,14Z,17Z)-Icosatrienoyl-CoA => (8Z,11Z,14Z,17Z)-Icosatetraenoyl-CoA. (11Z,14Z,17Z)-Icosatrienoyl-CoA + 2 Ferrocytochrome b5 + Oxygen + 2 H+ <=> (8Z,11Z,14Z,17Z)-Icosatetraenoyl-CoA + 2 Ferricytochrome b5 + 2 H2O (R12170, EC 1.14.19.3). Catalysed by acyl-CoA 6-desaturase (Delta-6 desaturase): FADS2.
* (8Z,11Z,14Z,17Z)-Icosatetraenoyl-CoA => (5Z,8Z,11Z,14Z,17Z)-Icosapentaenoyl-CoA. (8Z,11Z,14Z,17Z)-Icosatetraenoyl-CoA + 2 Ferrocytochrome b5 + Oxygen + 2 H+ <=> (5Z,8Z,11Z,14Z,17Z)-Icosapentaenoyl-CoA + 2 Ferricytochrome b5 + 2 H2O (R11060, EC 1.14.19.44). Catalysed by acyl-CoA (8-3)-desaturase (Delta-5 desaturase): 112991679, 112991686, FADS1.
* (5Z,8Z,11Z,14Z,17Z)-Icosapentaenoyl-CoA => (5Z,8Z,11Z,14Z,17Z)-Icosapentaenoic acid. (5Z,8Z,11Z,14Z,17Z)-Icosapentaenoyl-CoA + H2O <=> CoA + (5Z,8Z,11Z,14Z,17Z)-Icosapentaenoic acid (R08179, EC 3.1.2.2). Catalysed by acyl-coenzyme A thioesterase 1/2/4: 112980615, 112980638, 112980741.
* (11Z,14Z)-Icosadienoyl-CoA => 8,11,14-Eicosatrienoyl-CoA. (11Z,14Z)-Icosadienoyl-CoA + 2 Ferrocytochrome b5 + Oxygen + 2 H+ <=> 8,11,14-Eicosatrienoyl-CoA + 2 Ferricytochrome b5 + 2 H2O (R12171, EC 1.14.19.3). Catalysed by acyl-CoA 6-desaturase (Delta-6 desaturase): FADS2.
* 8,11,14-Eicosatrienoyl-CoA => Dihomo-gamma-linolenate. 8,11,14-Eicosatrienoyl-CoA + H2O <=> CoA + Dihomo-gamma-linolenate (R08182, EC 3.1.2.2). Catalysed by acyl-coenzyme A thioesterase 1/2/4: 112980615, 112980638, 112980741.
* 8,11,14-Eicosatrienoyl-CoA => Arachidonyl-CoA. 8,11,14-Eicosatrienoyl-CoA + 2 Ferrocytochrome b5 + Oxygen + 2 H+ <=> Arachidonyl-CoA + 2 Ferricytochrome b5 + 2 H2O (R11059, EC 1.14.19.44). Catalysed by acyl-CoA (8-3)-desaturase (Delta-5 desaturase): 112991679, 112991686, FADS1.
* Arachidonyl-CoA => Arachidonate. Arachidonyl-CoA + H2O <=> CoA + Arachidonate (R08183, EC 3.1.2.2). Catalysed by acyl-coenzyme A thioesterase 1/2/4: 112980615, 112980638, 112980741.
* Palmitoyl-CoA => Sapienoyl-CoA. Palmitoyl-CoA + 2 Ferrocytochrome b5 + Oxygen + 2 H+ <=> Sapienoyl-CoA + 2 Ferricytochrome b5 + 2 H2O (R12172, EC 1.14.19.3). Catalysed by acyl-CoA 6-desaturase (Delta-6 desaturase): FADS2.
* Palmitoyl-CoA => Palmitoleoyl-CoA. Palmitoyl-CoA + 2 Ferrocytochrome b5 + Oxygen + 2 H+ <=> Palmitoleoyl-CoA + 2 Ferricytochrome b5 + 2 H2O (R12173, EC 1.14.19.1). Catalysed by stearoyl-CoA desaturase (Delta-9 desaturase): SCD, SCD5.

Other genes on the map:
* 112988642: bile acid-CoA:amino acid N-acyltransferase-like isoform X1 [K00659; EC 2.3.1.65, 3.1.2.27, 3.1.2.2]
* ELOVL2 (112992040): elongation of very long chain fatty acids protein 2-like [K10205; EC 2.3.1.199]
* ELOVL5 (112984881): elongation of very long chain fatty acids protein 5 isoform X1 [K10244; EC 2.3.1.199]
* ELOVL1 (112981259): elongation of very long chain fatty acids protein 1 [K10247; EC 2.3.1.199]
* 112986815: uncharacterized protein LOC112986815 [K10249; EC 2.3.1.199]
* ELOVL4 (112995862): elongation of very long chain fatty acids protein 4 [K10249; EC 2.3.1.199]
* ELOVL7 (112995784): elongation of very long chain fatty acids protein 7 [K10250; EC 2.3.1.199]

The pathway described above: Biosynthesis of unsaturated fatty acids - Dromaius novaehollandiae (emu)
KEGG pathway dne01040
Class: Metabolism > Lipid metabolism

Modules complete in this genome:
* Fatty acid elongation in endoplasmic reticulum (M00415)
* beta-Oxidation, peroxisome, VLCFA (M00861)
